# Phytohormone action > signalling peptides > NCRP (non-cysteine-rich-peptide) category > PNP-peptide activity

Organism: Oropetium thomaeum
Source: MapMan bin assignment (PLAZA 5.0)

Phytohormone action > signalling peptides > NCRP (non-cysteine-rich-peptide) category > PNP-peptide activity > PNP precursor polypeptide (3):
Ot_Chr10_gn30198, Ot_Chr4_gn35596, Ot_Un127_gn40050

Identifier: 11.10.1.12
Parent bin: Phytohormone action > signalling peptides > NCRP (non-cysteine-rich-peptide) category
Child terms with annotated genes: Phytohormone action > signalling peptides > NCRP (non-cysteine-rich-peptide) category > PNP-peptide activity > PNP precursor polypeptide (3)
